A KEGG organism pathway
Organism: Marilutibacter alkalisoli (Prokaryotes > Bacteria > other Gammaproteobacteria > Marilutibacter)
Derived from the reference map by orthology, which does not show that the pathway is active here.

Reaction sequence 1
1) L-Aspartate => 4-Phospho-L-aspartate. ATP + L-Aspartate <=> ADP + 4-Phospho-L-aspartate (R00480, EC 2.7.2.4). Catalysed by bifunctional aspartokinase / homoserine dehydrogenase 1: thrA (FKV23_02610); bifunctional diaminopimelate decarboxylase / aspartate kinase: FKV23_04200.
2) 4-Phospho-L-aspartate => L-Aspartate 4-semialdehyde. L-Aspartate 4-semialdehyde + Orthophosphate + NADP+ <=> 4-Phospho-L-aspartate + NADPH + H+ (R02291, EC 1.2.1.11). Catalysed by aspartate-semialdehyde dehydrogenase: FKV23_06635.
3) L-Aspartate 4-semialdehyde <=> L-Homoserine. L-Homoserine + NAD+ <=> L-Aspartate 4-semialdehyde + NADH + H+ (R01773, EC 1.1.1.3). Catalysed by homoserine dehydrogenase: FKV23_03710; bifunctional aspartokinase / homoserine dehydrogenase 1: thrA. Alternatively: L-Homoserine + NADP+ <=> L-Aspartate 4-semialdehyde + NADPH + H+ (R01775, EC 1.1.1.3). Catalysed by homoserine dehydrogenase: FKV23_03710; bifunctional aspartokinase / homoserine dehydrogenase 1: thrA.
4) L-Homoserine => O-Phospho-L-homoserine. ATP + L-Homoserine <=> ADP + O-Phospho-L-homoserine (R01771, EC 2.7.1.39). Catalysed by homoserine kinase: FKV23_02605.
5) O-Phospho-L-homoserine => L-Threonine. O-Phospho-L-homoserine + H2O <=> L-Threonine + Orthophosphate (R01466, EC 4.2.3.1). Catalysed by threonine synthase: thrC (FKV23_02600).

Reaction sequence 2
1) Glycine + Lipoylprotein <=> [Protein]-S8-aminomethyldihydrolipoyllysine + CO2 (R03425, EC 1.4.4.2). Catalysed by glycine cleavage system P protein (glycine dehydrogenase): gcvP (FKV23_05760).
2) [Protein]-S8-aminomethyldihydrolipoyllysine + Tetrahydrofolate <=> Dihydrolipoylprotein + 5,10-Methylenetetrahydrofolate + Ammonia (R04125, EC 2.1.2.10). Catalysed by glycine cleavage system T protein (aminomethyltransferase): gcvT (FKV23_03570).
3) Dihydrolipoylprotein => Lipoylprotein. Dihydrolipoylprotein + NAD+ <=> Lipoylprotein + NADH + H+ (R03815, EC 1.8.1.4). Catalysed by dihydrolipoyl dehydrogenase: lpdA (FKV23_01985), lpdA (FKV23_07365).
4) From the substrate of step 2: Glycine + Tetrahydrofolate => Ammonia + 5,10-Methylenetetrahydrofolate. Glycine + Tetrahydrofolate + NAD+ <=> 5,10-Methylenetetrahydrofolate + Ammonia + CO2 + NADH + H+ (R01221, EC 1.4.1.27). Catalysed by glycine cleavage system P protein (glycine dehydrogenase): gcvP; dihydrolipoyl dehydrogenase: lpdA; glycine cleavage system T protein (aminomethyltransferase): gcvT; glycine cleavage system H protein: gcvH (FKV23_03575).

Reaction sequence 3
1) L-Serine + L-Homocysteine => L-Cystathionine. L-Serine + L-Homocysteine <=> L-Cystathionine + H2O (R01290, EC 4.2.1.22). Catalysed by cystathionine beta-synthase: FKV23_13845.
2) L-Cystathionine <=> L-Cysteine. L-Cystathionine + H2O <=> L-Cysteine + Ammonia + 2-Oxobutanoate (R01001, EC 4.4.1.1). Catalysed by cystathionine gamma-lyase: FKV23_13840.

Reaction sequence 4 (genes listed for only part of it)
1) 3-Phospho-D-glycerate <=> 3-Phosphonooxypyruvate. 3-Phospho-D-glycerate + NAD+ <=> 3-Phosphonooxypyruvate + NADH + H+ (R01513, EC 1.1.1.95). Catalysed by D-3-phosphoglycerate dehydrogenase / 2-oxoglutarate reductase: FKV23_05030.
2) 3-Phosphonooxypyruvate <=> O-Phospho-L-serine. O-Phospho-L-serine + 2-Oxoglutarate <=> 3-Phosphonooxypyruvate + L-Glutamate (R04173, EC 2.6.1.52). Catalysed by phosphoserine aminotransferase: serC (FKV23_08485).
3) O-Phospho-L-serine => L-Serine. Reaction R00582. No gene is listed for this step.

Further reactions
- Glycine <=> L-Serine. 5,10-Methylenetetrahydrofolate + Glycine + H2O <=> Tetrahydrofolate + L-Serine (R00945, EC 2.1.2.1). Catalysed by glycine hydroxymethyltransferase: FKV23_13460.
- L-Serine => Pyruvate. L-Serine <=> Pyruvate + Ammonia (R00220, EC 4.3.1.17, 4.3.1.19). Catalysed by L-serine dehydratase: FKV23_03730; threonine dehydratase: FKV23_02560.
- Glycine <=> L-2-Amino-3-oxobutanoic acid. Acetyl-CoA + Glycine <=> CoA + L-2-Amino-3-oxobutanoic acid (R00371, EC 2.3.1.29). Catalysed by glycine C-acetyltransferase: kbl (FKV23_05005).
- L-Threonine => 2-Oxobutanoate. L-Threonine <=> 2-Oxobutanoate + Ammonia (R00996, EC 4.3.1.19). Catalysed by threonine dehydratase: FKV23_02560.
- L-Threonine => L-2-Amino-3-oxobutanoic acid. L-Threonine + NAD+ <=> L-2-Amino-3-oxobutanoic acid + NADH + H+ (R01465, EC 1.1.1.103). Catalysed by threonine 3-dehydrogenase: FKV23_05015.
- L-Serine => L-Cysteine. L-Serine + Hydrogen sulfide <=> L-Cysteine + H2O (R00891, EC 4.2.1.22). Catalysed by cystathionine beta-synthase: FKV23_13845.
- L-Serine => Phosphatidylserine. CDP-diacylglycerol + L-Serine <=> CMP + Phosphatidylserine (R01800, EC 2.7.8.8). Catalysed by CDP-diacylglycerol---serine O-phosphatidyltransferase: FKV23_06990, pssA (FKV23_13635).
- L-Serine => L-Tryptophan. L-Serine + Indoleglycerol phosphate <=> L-Tryptophan + D-Glyceraldehyde 3-phosphate + H2O (R02722, EC 4.2.1.20). Catalysed by tryptophan synthase alpha chain: FKV23_06665; tryptophan synthase beta chain: trpB (FKV23_06655).
- 2-Phospho-D-glycerate <=> 3-Phospho-D-glycerate (R01518, EC 5.4.2.12). Catalysed by 2,3-bisphosphoglycerate-independent phosphoglycerate mutase: FKV23_01065.

The pathway described above: Glycine, serine and threonine metabolism - Marilutibacter alkalisoli
KEGG pathway lyj00260
Class: Metabolism > Amino acid metabolism

Modules complete in this genome
- Cysteine biosynthesis, homocysteine + serine => cysteine (M00338)
- Threonine biosynthesis, aspartate => homoserine => threonine (M00018)
- Glycine cleavage system (M00621)
